Organism: Mus musculus (translated from human by orthology)
Evidence: text mining, prediction, high-throughput screens or automatic expansion of pathway diagrams; not curated as such by hand

Text-mined or predicted regulation:
Transcription factors without a cited paper, each regulates transcription of [this gene product]: Vdr [PAZAR, DoRothEA confidence D]

Target: 1110032F04Rik
Identifier: E9Q0B3
Protein name: Uncharacterized membrane protein C3orf80 homolog